Glutathione metabolism - Gordonia sihwensis
KEGG pathway gsi00480
Organism: Gordonia sihwensis (Prokaryotes > Bacteria > Actinomycetota > Gordonia)
Projected from a reference pathway through KEGG orthologs, so not all of it need apply to this organism.
Class: Metabolism > Metabolism of other amino acids

## Reactions
* L-Glutamate => gamma-L-Glutamyl-L-cysteine. ATP + L-Glutamate + L-Cysteine <=> ADP + Orthophosphate + gamma-L-Glutamyl-L-cysteine (R00894, EC 6.3.2.2). Catalysed by glutamate---cysteine ligase / carboxylate-amine ligase: P5P27_17135.
* 5-Oxoproline => L-Glutamate. ATP + 5-Oxoproline + 2 H2O <=> ADP + Orthophosphate + L-Glutamate (R00251, EC 3.5.2.9). Catalysed by 5-oxoprolinase (ATP-hydrolysing) subunit A: P5P27_01460.
* Glutathione => Glutathione disulfide. Hydrogen peroxide + 2 Glutathione <=> Glutathione disulfide + 2 H2O (R00274, EC 1.11.1.9). Catalysed by glutathione peroxidase: P5P27_16010.
* Cys-Gly => Glycine + L-Cysteine. Cys-Gly + H2O <=> L-Cysteine + Glycine (R00899, EC 3.4.11.1, 3.4.11.2). Catalysed by leucyl aminopeptidase: P5P27_11555; aminopeptidase N: pepN (P5P27_07245).
* R-S-Cysteinylglycine => S-Substituted L-cysteine + Glycine. R-S-Cysteinylglycine + H2O <=> S-Substituted L-cysteine + Glycine (R04951, EC 3.4.11.1, 3.4.11.2). Catalysed by leucyl aminopeptidase: P5P27_11555; aminopeptidase N: pepN.
* NADP+ => NADPH. Isocitrate + NADP+ <=> 2-Oxoglutarate + CO2 + NADPH + H+ (R00267, EC 1.1.1.42). Catalysed by isocitrate dehydrogenase: P5P27_05130, P5P27_07035.
* NADP+ => NADPH. 6-Phospho-D-gluconate + NADP+ <=> D-Ribulose 5-phosphate + CO2 + NADPH + H+ (R01528, EC 1.1.1.44). Catalysed by 6-phosphogluconate dehydrogenase: gndA (P5P27_18925), gnd (P5P27_19170).
* NADP+ => NADPH. beta-D-Glucose 6-phosphate + NADP+ <=> D-Glucono-1,5-lactone 6-phosphate + NADPH + H+ (R02736, EC 1.1.1.363, 1.1.1.49). Catalysed by glucose-6-phosphate 1-dehydrogenase: zwf (P5P27_09030).
